FAD biosynthesis in Xylella fastidiosa 9a5c

Class: Cofactor biosynthesis. Proteins placed by automatic annotation (unreviewed entries).

Sub-pathway: FAD from FMN
Step 1 of 1: FAD synthase (EC 2.7.7.2); riboflavin kinase (EC 2.7.1.26). Genes: XF_2419 (Q9PAS6)
  FMN + ATP + H(+) = FAD + diphosphate [RHEA:17237]
  riboflavin + ATP = FMN + ADP + H(+) [RHEA:14357]
